EMBL GEMs Mucilaginibacter mallensis MP1X4: Riboflavin metabolism
Organism: Mucilaginibacter mallensis MP1X4
3 reactions and 4 genes.
The model file names no subsystems; reactions are grouped by the subsystem or pathway that their identifiers have in BiGG, VMH, KEGG or MetaCyc, so a group may be only a fragment of its pathway.

1. ACP1 FMN, EC 3.1.3.2
   FMN + H2O → Phosphate + Riboflavin  (cytosol)
   Genes: WP_091376485.1 or WP_091376769.1

2. GTP cyclohydrolase II
   GTP + 3 H2O → Formate + 2 H+ + Diphosphate + 2 5 Diamino 6 hydroxy 4 5 phosphoribosylamino pyrimidine  (cytosol)
   Genes: WP_091378191.1

3. Diaminohydroxyphosphoribosylaminopyrimidine deaminase
   H+ + H2O + 2 5 Diamino 6 hydroxy 4 5 phosphoribosylamino pyrimidine → 5-Amino-6-(5'-phosphoribosylamino)uracil + Ammonium  (cytosol)
   Genes: WP_091371365.1

Genes: WP_091376485.1, WP_091376769.1, WP_091371365.1, WP_091378191.1